Vitamins and Cofactor Biosynthesis in Sulfobacillus thermosulfidooxidans DSM 9293
Subsystem of EMBL GEMs Sulfobacillus thermosulfidooxidans DSM 9293, a genome-scale metabolic model of Sulfobacillus thermosulfidooxidans DSM 9293. It holds 8 reactions and 6 genes.
The model file names no subsystems; reactions are grouped by the subsystem or pathway that their identifiers have in BiGG, VMH, KEGG or MetaCyc, so a group may be only a fragment of its pathway.

reaction | equation | compartment | EC | gene rule | PMID
Acyl Carrier Protein Synthase | Coenzyme A + H2O -> 2 H+ + Pantetheine 4'-phosphate + Adenosine 3',5'-bisphosphate | cytosol | 3.6.1.- | WP_084660869.1 | -
Hydroxymethylpyrimidine kinase (CTP) | 4-Amino-5-hydroxymethyl-2-methylpyrimidine + CTP -> 4-Amino-2-methyl-5-phosphomethylpyrimidine + CDP + H+ | cytosol | - | WP_084660645.1 | -
Hydroxymethylpyrimidine kinase (UTP) | 4-Amino-5-hydroxymethyl-2-methylpyrimidine + UTP -> 4-Amino-2-methyl-5-phosphomethylpyrimidine + H+ + UDP | cytosol | - | WP_084660645.1 | -
Hydroxymethylpyrimidine kinase (GTP) | 4-Amino-5-hydroxymethyl-2-methylpyrimidine + GTP -> 4-Amino-2-methyl-5-phosphomethylpyrimidine + GDP + H+ | cytosol | - | WP_084660645.1 | -
5,10-methylenetetrahydrofolate reductase (FADH2) | Flavin adenine dinucleotide reduced + H+ + 5,10-Methylenetetrahydrofolate -> 5-Methyltetrahydrofolate + Flavin adenine dinucleotide oxidized | cytosol | 1.7.99.5 | WP_084661738.1 | -
Phosphopantothenate-cysteine ligase | D-4'-Phosphopantothenate + CTP + L-Cysteine -> N-((R)-4-Phosphopantothenoyl)-L-cysteine + CDP + H+ + Phosphate | cytosol | 6.3.2.5 | WP_028962304.1 | -
Oxygen Independent coproporphyrinogen-III oxidase | 2 S-Adenosyl-L-methionine + Coproporphyrinogen III + 2 Nicotinamide adenine dinucleotide phosphate - reduced + 2 Ferredoxin (oxidized form 4:2) -> 2 CO2 + 2 5'-Deoxyadenosine + 2 H+ + 2 L-Methionine + 2 Nicotinamide adenine dinucleotide phosphate + Protoporphyrinogen IX + 2 Ferredoxin (reduced form 4:2) | cytosol | - | WP_020376510.1 | -
2C-methyl-D-erythritol 2,4 cyclodiphosphate dehydratase | 2-C-methyl-D-erythritol 2,4-cyclodiphosphate + H+ + Ferredoxin (reduced form 4:2) -> 1-hydroxy-2-methyl-2-(E)-butenyl 4-diphosphate + H2O + Ferredoxin (oxidized form 4:2) | cytosol | - | WP_026040456.1 | -

Genes: WP_084660869.1, WP_020376510.1, WP_084660645.1, WP_026040456.1, WP_084661738.1, WP_028962304.1